Tetrahydrofolate biosynthesis in Flavobacterium beibuense F44-8

Class: Cofactor biosynthesis. Proteins placed by automatic annotation (unreviewed entries).

Sub-pathway: 2-amino-4-hydroxy-6-hydroxymethyl-7,8-dihydropteridine diphosphate from 7,8-dihydroneopterin triphosphate
Step 3 of 4: dihydroneopterin aldolase (EC 4.1.2.25). Genes: Q763_04795 (A0A0A2LVT0)
  7,8-dihydroneopterin = 6-hydroxymethyl-7,8-dihydropterin + glycolaldehyde [RHEA:10540]

Sub-pathway: 7,8-dihydrofolate from 2-amino-4-hydroxy-6-hydroxymethyl-7,8-dihydropteridine diphosphate and 4-aminobenzoate
Step 1 of 2: dihydropteroate synthase (EC 2.5.1.15). Genes: Q763_07960 (A0A0A2LZN7)
  (7,8-dihydropterin-6-yl)methyl diphosphate + 4-aminobenzoate = 7,8-dihydropteroate + diphosphate [RHEA:19949]

Sub-pathway: 5,6,7,8-tetrahydrofolate from 7,8-dihydrofolate
Step 1 of 1: dihydrofolate reductase (EC 1.5.1.3). Genes: Q763_10565 (A0A0A2LJN0)
  (6S)-5,6,7,8-tetrahydrofolate + NADP(+) = 7,8-dihydrofolate + NADPH + H(+) [RHEA:15009]

Not placed at a step:
Other members. Genes: Q763_13490 (A0A0A2LJX6)
